Organism: Trochodendron aralioides
Source: MapMan bin assignment (PLAZA 5.0)

Co-translational insertion system (39):
TAR369G0513, TAR636G2203, TAR629G3462, TAR636G2825, TAR636G2254, TAR622G0547, TAR383G0540, TAR369G0710, TAR374G0799, TAR374G1267, TAR362G0574, TAR623G1390, TAR627G1184, TAR625G0332, TAR622G0086, TAR622G1358, TAR636G2180, TAR633G1661, TAR624G1274, TAR383G0178, TAR636G2640, TAR626G0566, TAR374G0222, TAR633G1352, TAR629G3074,
TAR622G0255, TAR629G1038, TAR624G0165, TAR374G0928, TAR624G0075, TAR633G2810, TAR365G0879, TAR371G0934, TAR629G1166, TAR057G0002, TAR371G0246, TAR622G0210, TAR629G3052, TAR627G0210

GET post-translational insertion system (6):
TAR633G1364, TAR628G0874, TAR376G1095, TAR376G0723, TAR636G2780, TAR375G0972

MapMan bin: Protein translocation > endoplasmic reticulum
Identifier: 23.3
Parent bin: Protein translocation
Child terms with annotated genes: Protein translocation > endoplasmic reticulum > co-translational insertion system (39); Protein translocation > endoplasmic reticulum > GET post-translational insertion system (6)
